A KEGG organism pathway
Organism: Nothobranchius furzeri (turquoise killifish) (Eukaryotes > Animals > Fishes > other Teleostei)
Projected from a reference pathway through KEGG orthologs, so not all of it need apply to this organism.

[Genes]
* smarca5 (107389532): SWI/SNF-related matrix-associated actin-dependent regulator of chromatin subfamily A member 5 [K11654; EC 5.6.2.-]
* baz1a (107391918): bromodomain adjacent to zinc finger domain protein 1A [K11655]
* baz1b (107380485): tyrosine-protein kinase BAZ1B isoform X1 [K11658]
* baz2a (107391161): bromodomain adjacent to zinc finger domain protein 2A [K15224]
* baz2ba (107381656): bromodomain adjacent to zinc finger domain protein 2B isoform X1 [K26167]
* chrac1 (107394744): chromatin accessibility complex protein 1 [K11656]
* pole3 (107381530): DNA polymerase epsilon subunit 3 [K02326; EC 2.7.7.7]
* rsf1a (107379770): remodeling and spacing factor 1 isoform X1 [K11657]
* rsf1b.1 (107387116): remodeling and spacing factor 1-like [K11657]
* bptf (107391526): nucleosome-remodeling factor subunit BPTF [K11728]
* rbbp4 (107392587): histone-binding protein RBBP4 [K10752]
* bacc1 (107387158): chromatin complexes subunit BAP18 isoform X1 [K23406]
* cecr2 (107389345): cat eye syndrome critical region protein 2 isoform X1 [K25830]
* chd3 (107377309): LOW QUALITY PROTEIN: chromodomain-helicase-DNA-binding protein 3-like [K11642; EC 5.6.2.-]
* chd4a (107394770): chromodomain-helicase-DNA-binding protein 4-like [K11643; EC 5.6.2.-]
* chd4b (107379461): chromodomain-helicase-DNA-binding protein 4 isoform X1 [K11643; EC 5.6.2.-]
* hdac1 (107392535): histone deacetylase 1 isoform X1 [K06067; EC 3.5.1.98]
* hdac1 (107397144): probable histone deacetylase 1-B [K06067; EC 3.5.1.98]
* mbd2 (107375055): methyl-CpG-binding domain protein 2-like [K11590]
* mbd3b (107393299): methyl-CpG-binding domain protein 3-like isoform X1 [K11591]
* 107384146: methyl-CpG-binding domain protein 3-like [K11591]
* mta3 (107387760): metastasis-associated protein MTA3 [K11660]
* mta2 (107384769): metastasis-associated protein MTA2 [K11660]
* mta1 (107392020): metastasis-associated protein MTA1 [K11660]
* gatad2b (107383277): transcriptional repressor p66-beta [K23194]
* 107384091: transcriptional repressor p66 alpha-like isoform X1 [K23194]
* gatad2ab (107393333): transcriptional repressor p66-alpha isoform X1 [K23194]
* phf11 (107389774): PHD finger protein 11 isoform X1 [K23310]
* phf6 (107379348): PHD finger protein 6 [K23310]
* cdk2ap1 (107375149): cyclin-dependent kinase 2-associated protein 1 isoform X1 [K26454]
* cdk2ap2 (107375198): cyclin-dependent kinase 2-associated protein 2 [K26455]
* smarca4a (107376228): transcription activator BRG1 [K11647; EC 5.6.2.-]
* 107382302: transcription activator BRG1-like isoform X1 [K11647; EC 5.6.2.-]
* smarca2 (107386097): probable global transcription activator SNF2L2 [K11647; EC 5.6.2.-]
* 107375000: SWI/SNF-related matrix-associated actin-dependent regulator of chromatin subfamily B member 1-like [K11648]
* smarcb1a (107386082): SWI/SNF-related matrix-associated actin-dependent regulator of chromatin subfamily B member 1 [K11648]
* smarcc1a (107379207): SWI/SNF complex subunit SMARCC1 isoform X1 [K11649]
* smarcc2 (107385626): SWI/SNF complex subunit SMARCC2 [K11649]
* smarcc1b (107383345): SWI/SNF complex subunit SMARCC1-like isoform X1 [K11649]
* smarcd2 (107387916): SWI/SNF-related matrix-associated actin-dependent regulator of chromatin subfamily D member 2 [K11650]
* smarcd1 (107385393): SWI/SNF-related matrix-associated actin-dependent regulator of chromatin subfamily D member 1 [K11650]
* smarcd3b (107382547): SWI/SNF-related matrix-associated actin-dependent regulator of chromatin subfamily D member 3 isoform X1 [K11650]
* smarce1 (107393441): SWI/SNF-related matrix-associated actin-dependent regulator of chromatin subfamily E member 1 isoform X1 [K11651]
* smarce1 (107391565): SWI/SNF-related matrix-associated actin-dependent regulator of chromatin subfamily E member 1-like isoform X1 [K11651]
* 107389815: actin, cytoplasmic 2 [K05692]
* actl6a (107392684): actin-like protein 6A [K11340]
* bcl7bb (107380484): B-cell CLL/lymphoma 7 protein family member B [K25605]
* bcl7a (107396177): B-cell CLL/lymphoma 7 protein family member A isoform X1 [K25605]
* ss18l1 (107391178): calcium-responsive transactivator isoform X1 [K15623]
* ss18 (107383932): protein SSXT isoform X1 [K15623]
* arid1ab (107396939): AT-rich interactive domain-containing protein 1A-like [K11653]
* 107392507: AT-rich interactive domain-containing protein 1B-like [K11653]
* arid1b (107377936): AT-rich interactive domain-containing protein 1B isoform X1 [K11653]
* arid1aa (107378708): AT-rich interactive domain-containing protein 1A isoform X1 [K11653]
* 107397035: zinc finger protein neuro-d4-like [K22198]
* dpf1 (107372393): zinc finger protein neuro-d4-like [K22198]
* dpf3 (107377988): zinc finger protein DPF3-like [K22198]
* 107392430: zinc finger protein DPF3-like [K22198]
* dpf2 (107386459): zinc finger protein ubi-d4-like isoform X1 [K13196]
* dpf2 (107377286): zinc finger protein ubi-d4 [K13196]
* arid2 (107382905): AT-rich interactive domain-containing protein 2 [K11765]
* pbrm1 (107385747): protein polybromo-1-like isoform X1 [K11757]
* pbrm1l (107385180): protein polybromo-1-like isoform X1 [K11757]
* brd7 (107381238): bromodomain-containing protein 7 isoform X1 [K11723]
* phf10 (107381192): PHD finger protein 10 [K22197]
* 107373766: bromodomain-containing protein 9-like isoform X1 [K22184]
* brd9 (107374149): bromodomain-containing protein 9 [K22184]
* bicra (107380157): glioma tumor suppressor candidate region gene 1 protein isoform X1 [K25612]
* bicral (107387704): GLTSCR1-like protein [K25613]
* ino80 (107377982): DNA helicase INO80 isoform X1 [K11665; EC 5.6.2.-]
* ino80b (107377049): INO80 complex subunit B isoform X1 [K11666]
* ino80c (107379754): INO80 complex subunit C [K11667]
* ino80da (107389978): INO80 complex subunit D [K11668]
* ino80e (107379498): INO80 complex subunit E isoform X1 [K11669]
* tfpt (107379713): TCF3 fusion partner [K11670]
* nfrkb (107386400): nuclear factor related to kappa-B-binding protein [K11671]
* mcrs1 (107385654): microspherule protein 1 [K11674]
* uchl5 (107393018): ubiquitin carboxyl-terminal hydrolase isozyme L5 [K05610; EC 3.4.19.12]
* ruvbl1 (107385709): ruvB-like 1 [K04499; EC 5.6.2.4]
* ruvbl2 (107387016): ruvB-like 2 [K11338; EC 5.6.2.3]
* actr5 (107390580): actin-related protein 5 [K11672]
* actr8 (107373408): actin-related protein 8 [K11673]
* yy1b (107378101): transcriptional repressor protein YY1-like isoform X1 [K09201]
* yy1a (107392297): transcriptional repressor protein YY1-like [K09201]
* srcap (107387465): helicase SRCAP isoform X1 [K11661; EC 5.6.2.-]
* dmap1 (107392655): DNA methyltransferase 1-associated protein 1 [K11324]
* yeats4 (107385173): YEATS domain-containing protein 4 [K11341]
* vps72a (107394666): vacuolar protein sorting-associated protein 72 homolog [K11664]
* 107382380: histone H2A-like [K11251]
* 107384756: histone H2A.Z [K11251]
* macroh2a2 (107375490): core histone macro-H2A.2 [K11251]
* 107380017: histone H2A [K11251]
* 107391747: histone H2A-like [K11251]
* 107391757: histone H2A-like [K11251]
* 107391765: histone H2A-like [K11251]
* 107391776: histone H2A-like [K11251]
* 107383791: histone H2A-like [K11251]
* 107382256: histone H2A-like [K11251]
* 107387423: histone H2A, sperm-like [K11251]
* macroh2a1 (107386699): core histone macro-H2A.1 isoform X1 [K11251]
* 107375345: histone H2A-like [K11251]
* 107373348: histone H2A-like [K11251]
* 107386217: histone H2A.V [K11251]
* h2ax (107386469): histone H2AX [K11251]
* actr6 (107389127): actin-related protein 6 [K11662]
* znhit1 (107383120): zinc finger HIT domain-containing protein 1 [K11663]
* ep400 (107393614): E1A-binding protein p400 isoform X1 [K11320; EC 5.6.2.-]
* trrap (107388150): transformation/transcription domain-associated protein isoform X1 [K08874]
* 107381744: mortality factor 4-like protein 1 [K11339]
* morf4l1 (107388706): mortality factor 4-like protein 1 [K11339]
* mrgbp (107373357): MRG/MORF4L-binding protein [K11343]
* brd8b (107379723): bromodomain-containing protein 8-like isoform X1 [K11321]
* brd8a (107386396): bromodomain-containing protein 8-like [K11321]
* ing3 (107395093): inhibitor of growth protein 3 [K11319]
* 107383440: enhancer of polycomb homolog 1-like isoform X1 [K11322]
* 107383080: enhancer of polycomb homolog 1-like isoform X1 [K11322]
* meaf6 (107395442): chromatin modification-related protein MEAF6 isoform X1 [K11344]
* kat5 (107386462): histone acetyltransferase KAT5 isoform X1 [K11304; EC 2.3.1.48]

This pathway is ATP-dependent chromatin remodeling - Nothobranchius furzeri (turquoise killifish).
KEGG pathway nfu03082
Class: Genetic Information Processing > Chromosome
